A KEGG organism pathway
Organism: Aquimarina sp. BL5 (Prokaryotes > Bacteria > Bacteroidota > Aquimarina)
Genes are placed on KEGG's reference pathway by orthology. The organism may not use every step.

Reactions:
  epsilon-Caprolactone => 6-Hydroxyhexanoic acid. epsilon-Caprolactone + H2O <=> 6-Hydroxyhexanoic acid (R03751, EC 3.1.1.17). Catalysed by gluconolactonase: D1818_20805.
  Cyclohexane => Cyclohexanol. Cyclohexane + Oxygen + NADH + H+ <=> Cyclohexanol + NAD+ + H2O (R06945, EC 1.14.15.3). Catalysed by alkane 1-monooxygenase: D1818_14565.

Name of this pathway: Caprolactam degradation - Aquimarina sp. BL5
KEGG pathway aqb00930
Class: Metabolism > Xenobiotics biodegradation and metabolism
